Pathway: Chloroalkane and chloroalkene degradation - Caldilinea aerophila
KEGG pathway cap00625
Organism: Caldilinea aerophila (Prokaryotes > Bacteria > Chloroflexota > Caldilinea)
Genes are placed on KEGG's reference pathway by orthology. The organism may not use every step.
Class: Metabolism > Xenobiotics biodegradation and metabolism

## Reactions
- trans-3-Chloro-2-propene-1-ol => trans-3-Chloroallyl aldehyde. trans-3-Chloro-2-propene-1-ol + NAD+ <=> trans-3-Chloroallyl aldehyde + NADH + H+ (R05233, EC 1.1.1.1). Catalysed by alcohol dehydrogenase, propanol-preferring: CLDAP_37300.
- cis-3-Chloro-2-propene-1-ol => cis-3-Chloroallyl aldehyde. cis-3-Chloro-2-propene-1-ol + NAD+ <=> cis-3-Chloroallyl aldehyde + NADH + H+ (R05234, EC 1.1.1.1). Catalysed by alcohol dehydrogenase, propanol-preferring: CLDAP_37300.
